Organism: Raphanus sativus
Source: PlantRegMap (part 1 of 2)
Method: promoter motif matches that lie in conserved elements or pass the FunTFBS conservation filter

Targets with a functional binding site (FunTFBS) (469):
Rsa1.0_03335.1_g00002.1, Rsa1.0_00753.1_g00005.1, Rsa1.0_00722.1_g00003.1, Rsa1.0_00825.1_g00005.1, Rsa1.0_00552.1_g00023.1, Rsa1.0_01495.1_g00006.1, Rsa1.0_00101.1_g00036.1, Rsa1.0_00114.1_g00001.1, Rsa1.0_00037.1_g00019.1, Rsa1.0_04968.1_g00002.1, Rsa1.0_00007.1_g00038.1, Rsa1.0_01990.1_g00009.1, Rsa1.0_05410.1_g00003.1, Rsa1.0_02672.1_g00005.1, Rsa1.0_03627.1_g00002.1, Rsa1.0_05748.1_g00001.1, Rsa1.0_00576.1_g00013.1, Rsa1.0_00575.1_g00006.1, Rsa1.0_00620.1_g00014.1, Rsa1.0_01143.1_g00007.1, Rsa1.0_02560.1_g00006.1, Rsa1.0_00497.1_g00012.1, Rsa1.0_00250.1_g00025.1, Rsa1.0_01096.1_g00002.1, Rsa1.0_01677.1_g00002.1,
Rsa1.0_00112.1_g00006.1, Rsa1.0_00327.1_g00022.1, Rsa1.0_01405.1_g00011.1, Rsa1.0_00021.1_g00023.1, Rsa1.0_00108.1_g00003.1, Rsa1.0_00067.1_g00029.1, Rsa1.0_02105.1_g00005.1, Rsa1.0_03019.1_g00004.1, Rsa1.0_00354.1_g00012.1, Rsa1.0_00582.1_g00003.1, Rsa1.0_00107.1_g00003.1, Rsa1.0_00063.1_g00024.1, Rsa1.0_03664.1_g00005.1, Rsa1.0_02671.1_g00001.1, Rsa1.0_04599.1_g00003.1, Rsa1.0_04045.1_g00003.1, Rsa1.0_00198.1_g00039.1, Rsa1.0_00211.1_g00013.1, Rsa1.0_03741.1_g00003.1, Rsa1.0_00288.1_g00021.1, Rsa1.0_00552.1_g00022.1, Rsa1.0_01008.1_g00003.1, Rsa1.0_02916.1_g00003.1, Rsa1.0_00140.1_g00016.1, Rsa1.0_05551.1_g00002.1,
Rsa1.0_01218.1_g00003.1, Rsa1.0_01044.1_g00005.1, Rsa1.0_01931.1_g00004.1, Rsa1.0_02000.1_g00004.1, Rsa1.0_00793.1_g00009.1, Rsa1.0_02943.1_g00002.1, Rsa1.0_04452.1_g00002.1, Rsa1.0_04532.1_g00001.1, Rsa1.0_00104.1_g00017.1, Rsa1.0_00220.1_g00016.1, Rsa1.0_05015.1_g00003.1, Rsa1.0_00876.1_g00004.1, Rsa1.0_00591.1_g00003.1, Rsa1.0_00963.1_g00008.1, Rsa1.0_00087.1_g00085.1, Rsa1.0_00035.1_g00027.1, Rsa1.0_00503.1_g00018.1, Rsa1.0_00146.1_g00005.1, Rsa1.0_00196.1_g00008.1, Rsa1.0_00031.1_g00019.1, Rsa1.0_00423.1_g00020.1, Rsa1.0_04079.1_g00001.1, Rsa1.0_04662.1_g00004.1, Rsa1.0_00434.1_g00019.1, Rsa1.0_02499.1_g00008.1,
Rsa1.0_00198.1_g00028.1, Rsa1.0_00192.1_g00024.1, Rsa1.0_00642.1_g00018.1, Rsa1.0_00056.1_g00009.1, Rsa1.0_01140.1_g00003.1, Rsa1.0_00006.1_g00036.1, Rsa1.0_00434.1_g00002.1, Rsa1.0_00566.1_g00002.1, Rsa1.0_00019.1_g00034.1, Rsa1.0_00800.1_g00003.1, Rsa1.0_00214.1_g00009.1, Rsa1.0_04238.1_g00001.1, Rsa1.0_00386.1_g00009.1, Rsa1.0_00037.1_g00011.1, Rsa1.0_00503.1_g00001.1, Rsa1.0_00382.1_g00030.1, Rsa1.0_04652.1_g00004.1, Rsa1.0_00035.1_g00008.1, Rsa1.0_00178.1_g00009.1, Rsa1.0_00915.1_g00022.1, Rsa1.0_00070.1_g00021.1, Rsa1.0_00802.1_g00007.1, Rsa1.0_01606.1_g00004.1, Rsa1.0_04576.1_g00003.1, Rsa1.0_00089.1_g00058.1,
Rsa1.0_01126.1_g00013.1, Rsa1.0_00016.1_g00063.1, Rsa1.0_04859.1_g00002.1, Rsa1.0_00999.1_g00001.1, Rsa1.0_03564.1_g00005.1, Rsa1.0_03828.1_g00003.1, Rsa1.0_00160.1_g00026.1, Rsa1.0_03244.1_g00003.1, Rsa1.0_01408.1_g00004.1, Rsa1.0_01651.1_g00001.1, Rsa1.0_00065.1_g00033.1, Rsa1.0_02302.1_g00002.1, Rsa1.0_00409.1_g00007.1, Rsa1.0_00122.1_g00010.1, Rsa1.0_01778.1_g00009.1, Rsa1.0_00043.1_g00022.1, Rsa1.0_06271.1_g00001.1, Rsa1.0_05661.1_g00002.1, Rsa1.0_00468.1_g00002.1, Rsa1.0_00589.1_g00018.1, Rsa1.0_02939.1_g00005.1, Rsa1.0_00196.1_g00009.1, Rsa1.0_05676.1_g00002.1, Rsa1.0_00123.1_g00019.1, Rsa1.0_03992.1_g00004.1,
Rsa1.0_04126.1_g00006.1, Rsa1.0_02407.1_g00004.1, Rsa1.0_00580.1_g00009.1, Rsa1.0_00341.1_g00011.1, Rsa1.0_00190.1_g00044.1, Rsa1.0_03292.1_g00002.1, Rsa1.0_02128.1_g00007.1, Rsa1.0_00013.1_g00031.1, Rsa1.0_04855.1_g00001.1, Rsa1.0_00280.1_g00005.1, Rsa1.0_00140.1_g00017.1, Rsa1.0_02544.1_g00001.1, Rsa1.0_00191.1_g00023.1, Rsa1.0_01544.1_g00010.1, Rsa1.0_00784.1_g00010.1, Rsa1.0_00413.1_g00008.1, Rsa1.0_03105.1_g00002.1, Rsa1.0_05605.1_g00004.1, Rsa1.0_02000.1_g00005.1, Rsa1.0_00409.1_g00012.1, Rsa1.0_01783.1_g00009.1, Rsa1.0_02155.1_g00004.1, Rsa1.0_01991.1_g00003.1, Rsa1.0_00705.1_g00003.1, Rsa1.0_02454.1_g00004.1,
Rsa1.0_00681.1_g00009.1, Rsa1.0_00114.1_g00006.1, Rsa1.0_00708.1_g00004.1, Rsa1.0_00055.1_g00012.1, Rsa1.0_00453.1_g00013.1, Rsa1.0_00955.1_g00007.1, Rsa1.0_00131.1_g00057.1, Rsa1.0_00378.1_g00008.1, Rsa1.0_02601.1_g00001.1, Rsa1.0_00822.1_g00009.1, Rsa1.0_00577.1_g00013.1, Rsa1.0_00069.1_g00028.1, Rsa1.0_02365.1_g00006.1, Rsa1.0_01505.1_g00001.1, Rsa1.0_02772.1_g00001.1, Rsa1.0_00805.1_g00001.1, Rsa1.0_03942.1_g00002.1, Rsa1.0_02220.1_g00003.1, Rsa1.0_00409.1_g00013.1, Rsa1.0_05271.1_g00002.1, Rsa1.0_04205.1_g00005.1, Rsa1.0_00278.1_g00029.1, Rsa1.0_04212.1_g00002.1, Rsa1.0_03572.1_g00005.1, Rsa1.0_00056.1_g00069.1,
Rsa1.0_00015.1_g00058.1, Rsa1.0_03830.1_g00001.1, Rsa1.0_00670.1_g00007.1, Rsa1.0_01960.1_g00004.1, Rsa1.0_00127.1_g00032.1, Rsa1.0_00045.1_g00070.1, Rsa1.0_03524.1_g00005.1, Rsa1.0_00020.1_g00011.1, Rsa1.0_01138.1_g00001.1, Rsa1.0_00052.1_g00025.1, Rsa1.0_01662.1_g00007.1, Rsa1.0_01730.1_g00006.1, Rsa1.0_01453.1_g00009.1, Rsa1.0_00863.1_g00003.1, Rsa1.0_01140.1_g00004.1, Rsa1.0_01308.1_g00009.1, Rsa1.0_00741.1_g00011.1, Rsa1.0_00285.1_g00019.1, Rsa1.0_07010.1_g00002.1, Rsa1.0_00056.1_g00014.1, Rsa1.0_00165.1_g00011.1, Rsa1.0_01591.1_g00011.1, Rsa1.0_00741.1_g00005.1, Rsa1.0_06488.1_g00001.1, Rsa1.0_04358.1_g00002.1,
Rsa1.0_02281.1_g00012.1, Rsa1.0_03034.1_g00005.1, Rsa1.0_00246.1_g00004.1, Rsa1.0_00188.1_g00007.1, Rsa1.0_00016.1_g00073.1, Rsa1.0_01536.1_g00006.1, Rsa1.0_00005.1_g00015.1, Rsa1.0_00084.1_g00006.1, Rsa1.0_00874.1_g00006.1, Rsa1.0_00131.1_g00056.1, Rsa1.0_00434.1_g00018.1, Rsa1.0_00689.1_g00009.1, Rsa1.0_04714.1_g00004.1, Rsa1.0_03316.1_g00002.1, Rsa1.0_04399.1_g00003.1, Rsa1.0_00822.1_g00008.1, Rsa1.0_05974.1_g00002.1, Rsa1.0_01184.1_g00009.1, Rsa1.0_04010.1_g00002.1, Rsa1.0_01016.1_g00009.1, Rsa1.0_00121.1_g00019.1, Rsa1.0_01679.1_g00001.1, Rsa1.0_00008.1_g00070.1, Rsa1.0_00928.1_g00002.1, Rsa1.0_00064.1_g00035.1,
Rsa1.0_01253.1_g00001.1, Rsa1.0_01495.1_g00007.1, Rsa1.0_00778.1_g00011.1, Rsa1.0_01587.1_g00002.1, Rsa1.0_00208.1_g00008.1, Rsa1.0_05653.1_g00001.1, Rsa1.0_02527.1_g00002.1, Rsa1.0_01853.1_g00003.1, Rsa1.0_00055.1_g00030.1, Rsa1.0_00419.1_g00020.1, Rsa1.0_00046.1_g00023.1, Rsa1.0_00744.1_g00014.1, Rsa1.0_03181.1_g00001.1, Rsa1.0_02036.1_g00003.1, Rsa1.0_00114.1_g00024.1, Rsa1.0_00817.1_g00014.1, Rsa1.0_00891.1_g00002.1, Rsa1.0_01572.1_g00006.1, Rsa1.0_00690.1_g00002.1, Rsa1.0_03079.1_g00001.1, Rsa1.0_00559.1_g00001.1, Rsa1.0_00205.1_g00014.1, Rsa1.0_00228.1_g00004.1, Rsa1.0_01452.1_g00010.1, Rsa1.0_05082.1_g00002.1,
Rsa1.0_00336.1_g00023.1, Rsa1.0_04819.1_g00001.1, Rsa1.0_00396.1_g00007.1, Rsa1.0_01883.1_g00006.1, Rsa1.0_00733.1_g00008.1, Rsa1.0_01873.1_g00001.1, Rsa1.0_01527.1_g00006.1, Rsa1.0_00164.1_g00015.1, Rsa1.0_03503.1_g00001.1, Rsa1.0_03806.1_g00004.1, Rsa1.0_00945.1_g00006.1, Rsa1.0_01955.1_g00006.1, Rsa1.0_01536.1_g00013.1, Rsa1.0_02076.1_g00002.1, Rsa1.0_01043.1_g00004.1, Rsa1.0_00877.1_g00004.1, Rsa1.0_03634.1_g00009.1, Rsa1.0_00472.1_g00016.1, Rsa1.0_00026.1_g00011.1, Rsa1.0_04851.1_g00001.1, Rsa1.0_00806.1_g00006.1, Rsa1.0_00056.1_g00067.1, Rsa1.0_00081.1_g00003.1, Rsa1.0_04279.1_g00001.1, Rsa1.0_00024.1_g00021.1,
Rsa1.0_00107.1_g00054.1, Rsa1.0_01975.1_g00011.1, Rsa1.0_00569.1_g00005.1, Rsa1.0_02852.1_g00001.1, Rsa1.0_00995.1_g00005.1, Rsa1.0_00245.1_g00017.1, Rsa1.0_03756.1_g00008.1, Rsa1.0_01023.1_g00001.1, Rsa1.0_00371.1_g00015.1, Rsa1.0_02499.1_g00009.1, Rsa1.0_00654.1_g00012.1, Rsa1.0_00263.1_g00020.1, Rsa1.0_00327.1_g00021.1, Rsa1.0_00514.1_g00001.1, Rsa1.0_00746.1_g00003.1, Rsa1.0_06078.1_g00001.1, Rsa1.0_02012.1_g00005.1, Rsa1.0_00716.1_g00008.1, Rsa1.0_03524.1_g00004.1, Rsa1.0_00170.1_g00016.1, Rsa1.0_01194.1_g00007.1, Rsa1.0_01194.1_g00006.1, Rsa1.0_01213.1_g00005.1, Rsa1.0_00001.1_g00012.1, Rsa1.0_00472.1_g00015.1,
Rsa1.0_03627.1_g00001.1, Rsa1.0_00065.1_g00034.1, Rsa1.0_01841.1_g00003.1, Rsa1.0_00127.1_g00020.1, Rsa1.0_07996.1_g00002.1, Rsa1.0_00589.1_g00024.1, Rsa1.0_00489.1_g00009.1, Rsa1.0_02931.1_g00004.1, Rsa1.0_02144.1_g00004.1, Rsa1.0_00237.1_g00002.1, Rsa1.0_00737.1_g00011.1, Rsa1.0_00026.1_g00024.1, Rsa1.0_00602.1_g00013.1, Rsa1.0_05106.1_g00002.1, Rsa1.0_02944.1_g00002.1, Rsa1.0_00920.1_g00006.1, Rsa1.0_01308.1_g00008.1, Rsa1.0_01997.1_g00013.1, Rsa1.0_01023.1_g00002.1, Rsa1.0_00087.1_g00019.1, Rsa1.0_00308.1_g00010.1, Rsa1.0_02492.1_g00003.1, Rsa1.0_01245.1_g00011.1, Rsa1.0_00269.1_g00009.1, Rsa1.0_05387.1_g00003.1,
Rsa1.0_03381.1_g00004.1, Rsa1.0_03460.1_g00001.1, Rsa1.0_04764.1_g00003.1, Rsa1.0_04981.1_g00002.1, Rsa1.0_01052.1_g00005.1, Rsa1.0_01211.1_g00005.1, Rsa1.0_00288.1_g00020.1, Rsa1.0_00817.1_g00015.1, Rsa1.0_07002.1_g00002.1, Rsa1.0_01482.1_g00004.1, Rsa1.0_00190.1_g00045.1, Rsa1.0_00139.1_g00012.1, Rsa1.0_00198.1_g00027.1, Rsa1.0_00789.1_g00011.1, Rsa1.0_01360.1_g00011.1, Rsa1.0_00463.1_g00008.1, Rsa1.0_02414.1_g00003.1, Rsa1.0_02606.1_g00003.1, Rsa1.0_00283.1_g00005.1, Rsa1.0_01960.1_g00003.1, Rsa1.0_01081.1_g00024.1, Rsa1.0_04280.1_g00003.1, Rsa1.0_00787.1_g00001.1, Rsa1.0_03774.1_g00005.1, Rsa1.0_00642.1_g00017.1,
Rsa1.0_00179.1_g00040.1, Rsa1.0_01483.1_g00003.1, Rsa1.0_03028.1_g00002.1, Rsa1.0_00802.1_g00010.1, Rsa1.0_03034.1_g00006.1, Rsa1.0_00142.1_g00016.1, Rsa1.0_03284.1_g00003.1, Rsa1.0_01023.1_g00003.1, Rsa1.0_05233.1_g00002.1, Rsa1.0_01739.1_g00003.1, Rsa1.0_00434.1_g00001.1, Rsa1.0_01942.1_g00001.1, Rsa1.0_02068.1_g00009.1, Rsa1.0_00485.1_g00012.1, Rsa1.0_00365.1_g00015.1, Rsa1.0_00016.1_g00067.1, Rsa1.0_00580.1_g00017.1, Rsa1.0_02431.1_g00002.1, Rsa1.0_03037.1_g00004.1, Rsa1.0_02320.1_g00002.1, Rsa1.0_01943.1_g00003.1, Rsa1.0_00732.1_g00014.1, Rsa1.0_03723.1_g00003.1, Rsa1.0_00066.1_g00035.1, Rsa1.0_00265.1_g00021.1,
Rsa1.0_01641.1_g00004.1, Rsa1.0_03950.1_g00001.1, Rsa1.0_00596.1_g00017.1, Rsa1.0_00024.1_g00022.1, Rsa1.0_05021.1_g00004.1, Rsa1.0_02802.1_g00001.1, Rsa1.0_02130.1_g00002.1, Rsa1.0_01701.1_g00015.1, Rsa1.0_00651.1_g00021.1, Rsa1.0_02442.1_g00003.1, Rsa1.0_02505.1_g00010.1, Rsa1.0_01591.1_g00012.1, Rsa1.0_04196.1_g00007.1, Rsa1.0_00122.1_g00008.1, Rsa1.0_01355.1_g00008.1, Rsa1.0_00096.1_g00023.1, Rsa1.0_00351.1_g00025.1, Rsa1.0_05123.1_g00001.1, Rsa1.0_00533.1_g00016.1, Rsa1.0_00759.1_g00002.1, Rsa1.0_02043.1_g00010.1, Rsa1.0_03101.1_g00002.1, Rsa1.0_00911.1_g00006.1, Rsa1.0_00435.1_g00021.1, Rsa1.0_00896.1_g00003.1,
Rsa1.0_05302.1_g00002.1, Rsa1.0_02868.1_g00002.1, Rsa1.0_03794.1_g00002.1, Rsa1.0_06047.1_g00004.1, Rsa1.0_02043.1_g00012.1, Rsa1.0_00201.1_g00015.1, Rsa1.0_00484.1_g00009.1, Rsa1.0_02244.1_g00004.1, Rsa1.0_00293.1_g00018.1, Rsa1.0_02937.1_g00007.1, Rsa1.0_00923.1_g00009.1, Rsa1.0_06608.1_g00002.1, Rsa1.0_00237.1_g00001.1, Rsa1.0_00394.1_g00026.1, Rsa1.0_00278.1_g00030.1, Rsa1.0_00537.1_g00015.1, Rsa1.0_00111.1_g00037.1, Rsa1.0_02581.1_g00007.1, Rsa1.0_00355.1_g00005.1, Rsa1.0_03940.1_g00002.1, Rsa1.0_01968.1_g00001.1, Rsa1.0_00407.1_g00002.1, Rsa1.0_01722.1_g00006.1, Rsa1.0_01354.1_g00007.1, Rsa1.0_02209.1_g00005.1,
Rsa1.0_01424.1_g00003.1, Rsa1.0_01283.1_g00004.1, Rsa1.0_06634.1_g00001.1, Rsa1.0_03037.1_g00008.1, Rsa1.0_00424.1_g00012.1, Rsa1.0_00383.1_g00034.1, Rsa1.0_00451.1_g00034.1, Rsa1.0_00167.1_g00016.1, Rsa1.0_04859.1_g00003.1, Rsa1.0_02085.1_g00001.1, Rsa1.0_00708.1_g00003.1, Rsa1.0_00198.1_g00038.1, Rsa1.0_00033.1_g00034.1, Rsa1.0_00923.1_g00010.1, Rsa1.0_01925.1_g00003.1, Rsa1.0_00105.1_g00016.1, Rsa1.0_00075.1_g00022.1, Rsa1.0_02975.1_g00005.1, Rsa1.0_01043.1_g00003.1, Rsa1.0_02016.1_g00002.1, Rsa1.0_05418.1_g00001.1, Rsa1.0_01896.1_g00001.1, Rsa1.0_01331.1_g00003.1, Rsa1.0_04293.1_g00002.1, Rsa1.0_00119.1_g00004.1,
Rsa1.0_00052.1_g00003.1, Rsa1.0_01646.1_g00002.1, Rsa1.0_01238.1_g00005.1, Rsa1.0_00734.1_g00010.1, Rsa1.0_02365.1_g00002.1, Rsa1.0_03806.1_g00005.1, Rsa1.0_02333.1_g00001.1, Rsa1.0_00107.1_g00004.1, Rsa1.0_01786.1_g00015.1, Rsa1.0_00669.1_g00002.1, Rsa1.0_03381.1_g00005.1, Rsa1.0_00131.1_g00025.1, Rsa1.0_01075.1_g00005.1, Rsa1.0_03313.1_g00003.1, Rsa1.0_02296.1_g00001.1, Rsa1.0_00278.1_g00005.1, Rsa1.0_03774.1_g00004.1, Rsa1.0_00825.1_g00004.1, Rsa1.0_03425.1_g00002.1

Targets with a motif in a conserved element (1798):
Rsa1.0_02422.1_g00007.1, Rsa1.0_05603.1_g00003.1, Rsa1.0_00058.1_g00023.1, Rsa1.0_01460.1_g00011.1, Rsa1.0_01022.1_g00009.1, Rsa1.0_00224.1_g00012.1, Rsa1.0_00285.1_g00006.1, Rsa1.0_00131.1_g00054.1, Rsa1.0_04379.1_g00004.1, Rsa1.0_01352.1_g00006.1, Rsa1.0_04314.1_g00001.1, Rsa1.0_00158.1_g00002.1, Rsa1.0_00899.1_g00007.1, Rsa1.0_00404.1_g00003.1, Rsa1.0_00217.1_g00012.1, Rsa1.0_00657.1_g00012.1, Rsa1.0_00616.1_g00011.1, Rsa1.0_02543.1_g00004.1, Rsa1.0_00021.1_g00012.1, Rsa1.0_05823.1_g00004.1, Rsa1.0_01573.1_g00001.1, Rsa1.0_00592.1_g00012.1, Rsa1.0_00202.1_g00001.1, Rsa1.0_02952.1_g00003.1, Rsa1.0_00128.1_g00011.1,
Rsa1.0_00006.1_g00001.1, Rsa1.0_00433.1_g00003.1, Rsa1.0_01731.1_g00006.1, Rsa1.0_00663.1_g00006.1, Rsa1.0_01323.1_g00005.1, Rsa1.0_00628.1_g00025.1, Rsa1.0_01411.1_g00004.1, Rsa1.0_00029.1_g00037.1, Rsa1.0_04027.1_g00002.1, Rsa1.0_00041.1_g00010.1, Rsa1.0_00711.1_g00013.1, Rsa1.0_00071.1_g00028.1, Rsa1.0_00931.1_g00001.1, Rsa1.0_00301.1_g00056.1, Rsa1.0_02648.1_g00004.1, Rsa1.0_01573.1_g00003.1, Rsa1.0_00694.1_g00014.1, Rsa1.0_02190.1_g00005.1, Rsa1.0_03631.1_g00005.1, Rsa1.0_00421.1_g00014.1, Rsa1.0_00416.1_g00020.1, Rsa1.0_01588.1_g00003.1, Rsa1.0_00599.1_g00002.1, Rsa1.0_00906.1_g00004.1, Rsa1.0_01985.1_g00004.1,
Rsa1.0_01472.1_g00002.1, Rsa1.0_00247.1_g00018.1, Rsa1.0_00722.1_g00017.1, Rsa1.0_02923.1_g00006.1, Rsa1.0_02268.1_g00001.1, Rsa1.0_01951.1_g00006.1, Rsa1.0_01085.1_g00005.1, Rsa1.0_01384.1_g00007.1, Rsa1.0_01745.1_g00001.1, Rsa1.0_02470.1_g00001.1, Rsa1.0_00374.1_g00022.1, Rsa1.0_01166.1_g00005.1, Rsa1.0_00376.1_g00010.1, Rsa1.0_00920.1_g00027.1, Rsa1.0_01453.1_g00006.1, Rsa1.0_00904.1_g00002.1, Rsa1.0_04651.1_g00002.1, Rsa1.0_01969.1_g00005.1, Rsa1.0_03771.1_g00001.1, Rsa1.0_00688.1_g00009.1, Rsa1.0_00196.1_g00020.1, Rsa1.0_04079.1_g00005.1, Rsa1.0_00087.1_g00116.1, Rsa1.0_02266.1_g00008.1, Rsa1.0_03892.1_g00002.1,
Rsa1.0_00107.1_g00059.1, Rsa1.0_00439.1_g00007.1, Rsa1.0_00087.1_g00104.1, Rsa1.0_00577.1_g00024.1, Rsa1.0_00015.1_g00074.1, Rsa1.0_00064.1_g00052.1, Rsa1.0_01559.1_g00010.1, Rsa1.0_01237.1_g00005.1, Rsa1.0_01666.1_g00009.1, Rsa1.0_06051.1_g00002.1, Rsa1.0_00253.1_g00026.1, Rsa1.0_00427.1_g00011.1, Rsa1.0_03977.1_g00001.1, Rsa1.0_00025.1_g00003.1, Rsa1.0_00989.1_g00005.1, Rsa1.0_00810.1_g00011.1, Rsa1.0_00403.1_g00003.1, Rsa1.0_03490.1_g00001.1, Rsa1.0_01800.1_g00001.1, Rsa1.0_00176.1_g00001.1, Rsa1.0_00363.1_g00011.1, Rsa1.0_02346.1_g00005.1, Rsa1.0_00343.1_g00012.1, Rsa1.0_00087.1_g00027.1, Rsa1.0_00386.1_g00022.1,
Rsa1.0_01670.1_g00005.1, Rsa1.0_00006.1_g00044.1, Rsa1.0_00538.1_g00017.1, Rsa1.0_00635.1_g00004.1, Rsa1.0_00006.1_g00039.1, Rsa1.0_03892.1_g00001.1, Rsa1.0_04237.1_g00002.1, Rsa1.0_00109.1_g00009.1, Rsa1.0_01464.1_g00003.1, Rsa1.0_00066.1_g00017.1, Rsa1.0_00067.1_g00013.1, Rsa1.0_01207.1_g00005.1, Rsa1.0_00020.1_g00018.1, Rsa1.0_04248.1_g00004.1, Rsa1.0_03860.1_g00004.1, Rsa1.0_01155.1_g00007.1, Rsa1.0_00653.1_g00011.1, Rsa1.0_00706.1_g00015.1, Rsa1.0_00451.1_g00020.1, Rsa1.0_02319.1_g00006.1, Rsa1.0_00482.1_g00009.1, Rsa1.0_00952.1_g00001.1, Rsa1.0_01355.1_g00013.1, Rsa1.0_00509.1_g00008.1, Rsa1.0_03077.1_g00003.1,
Rsa1.0_01009.1_g00010.1, Rsa1.0_01023.1_g00014.1, Rsa1.0_04159.1_g00002.1, Rsa1.0_01964.1_g00001.1, Rsa1.0_00159.1_g00026.1, Rsa1.0_00512.1_g00005.1, Rsa1.0_01654.1_g00008.1, Rsa1.0_00302.1_g00007.1, Rsa1.0_03506.1_g00004.1, Rsa1.0_00078.1_g00035.1, Rsa1.0_01444.1_g00010.1, Rsa1.0_00088.1_g00003.1, Rsa1.0_00183.1_g00018.1, Rsa1.0_00392.1_g00014.1, Rsa1.0_00222.1_g00012.1, Rsa1.0_03664.1_g00004.1, Rsa1.0_00030.1_g00053.1, Rsa1.0_01908.1_g00005.1, Rsa1.0_00047.1_g00027.1, Rsa1.0_00031.1_g00021.1, Rsa1.0_00329.1_g00037.1, Rsa1.0_00006.1_g00054.1, Rsa1.0_01333.1_g00004.1, Rsa1.0_00556.1_g00027.1, Rsa1.0_01121.1_g00005.1,
Rsa1.0_01182.1_g00013.1, Rsa1.0_01076.1_g00009.1, Rsa1.0_00321.1_g00014.1, Rsa1.0_00388.1_g00019.1, Rsa1.0_00172.1_g00011.1, Rsa1.0_00100.1_g00033.1, Rsa1.0_01749.1_g00002.1, Rsa1.0_00056.1_g00003.1, Rsa1.0_00448.1_g00013.1, Rsa1.0_02161.1_g00003.1, Rsa1.0_03890.1_g00007.1, Rsa1.0_04184.1_g00003.1, Rsa1.0_00646.1_g00005.1, Rsa1.0_00675.1_g00010.1, Rsa1.0_02099.1_g00003.1, Rsa1.0_02160.1_g00005.1, Rsa1.0_00116.1_g00020.1, Rsa1.0_02222.1_g00003.1, Rsa1.0_00087.1_g00069.1, Rsa1.0_01679.1_g00003.1, Rsa1.0_01560.1_g00005.1, Rsa1.0_01574.1_g00002.1, Rsa1.0_04005.1_g00005.1, Rsa1.0_00088.1_g00026.1, Rsa1.0_02586.1_g00001.1,
Rsa1.0_00097.1_g00028.1, Rsa1.0_00201.1_g00017.1, Rsa1.0_02116.1_g00003.1, Rsa1.0_00017.1_g00019.1, Rsa1.0_00005.1_g00005.1, Rsa1.0_01588.1_g00009.1, Rsa1.0_00152.1_g00021.1, Rsa1.0_02931.1_g00001.1, Rsa1.0_01924.1_g00001.1, Rsa1.0_00066.1_g00005.1, Rsa1.0_01949.1_g00001.1, Rsa1.0_00122.1_g00029.1, Rsa1.0_01001.1_g00003.1, Rsa1.0_02438.1_g00002.1, Rsa1.0_02851.1_g00005.1, Rsa1.0_01137.1_g00007.1, Rsa1.0_05494.1_g00004.1, Rsa1.0_04859.1_g00001.1, Rsa1.0_00019.1_g00032.1, Rsa1.0_02340.1_g00008.1, Rsa1.0_06600.1_g00005.1, Rsa1.0_05611.1_g00001.1, Rsa1.0_00990.1_g00012.1, Rsa1.0_04385.1_g00001.1, Rsa1.0_00055.1_g00067.1,
Rsa1.0_00093.1_g00011.1, Rsa1.0_00552.1_g00020.1, Rsa1.0_03138.1_g00004.1, Rsa1.0_00033.1_g00038.1, Rsa1.0_00016.1_g00061.1, Rsa1.0_02625.1_g00002.1, Rsa1.0_00110.1_g00024.1, Rsa1.0_00080.1_g00001.1, Rsa1.0_04223.1_g00004.1, Rsa1.0_01696.1_g00019.1, Rsa1.0_00394.1_g00025.1, Rsa1.0_00073.1_g00010.1, Rsa1.0_00092.1_g00034.1, Rsa1.0_04010.1_g00001.1, Rsa1.0_03113.1_g00003.1, Rsa1.0_00271.1_g00021.1, Rsa1.0_04236.1_g00004.1, Rsa1.0_00458.1_g00010.1, Rsa1.0_00016.1_g00060.1, Rsa1.0_00008.1_g00021.1, Rsa1.0_00121.1_g00022.1, Rsa1.0_01485.1_g00008.1, Rsa1.0_06699.1_g00001.1, Rsa1.0_06509.1_g00001.1, Rsa1.0_01434.1_g00001.1,
Rsa1.0_04254.1_g00002.1, Rsa1.0_01119.1_g00002.1, Rsa1.0_05130.1_g00004.1, Rsa1.0_04273.1_g00001.1, Rsa1.0_00035.1_g00031.1, Rsa1.0_02377.1_g00003.1, Rsa1.0_06803.1_g00003.1, Rsa1.0_00302.1_g00018.1, Rsa1.0_05884.1_g00003.1, Rsa1.0_03664.1_g00003.1, Rsa1.0_00228.1_g00017.1, Rsa1.0_00687.1_g00008.1, Rsa1.0_00811.1_g00004.1, Rsa1.0_00951.1_g00011.1, Rsa1.0_03249.1_g00007.1, Rsa1.0_00620.1_g00002.1, Rsa1.0_02212.1_g00009.1, Rsa1.0_04827.1_g00002.1, Rsa1.0_01945.1_g00009.1, Rsa1.0_00163.1_g00023.1, Rsa1.0_00604.1_g00010.1, Rsa1.0_00348.1_g00018.1, Rsa1.0_00869.1_g00009.1, Rsa1.0_04081.1_g00003.1, Rsa1.0_00437.1_g00007.1,
Rsa1.0_05797.1_g00001.1, Rsa1.0_00131.1_g00053.1, Rsa1.0_02179.1_g00001.1, Rsa1.0_00018.1_g00043.1, Rsa1.0_01825.1_g00003.1, Rsa1.0_00419.1_g00011.1, Rsa1.0_00077.1_g00015.1, Rsa1.0_01549.1_g00001.1, Rsa1.0_00006.1_g00062.1, Rsa1.0_00284.1_g00004.1, Rsa1.0_03592.1_g00002.1, Rsa1.0_02625.1_g00001.1, Rsa1.0_00719.1_g00002.1, Rsa1.0_01598.1_g00007.1, Rsa1.0_00035.1_g00002.1, Rsa1.0_00016.1_g00077.1, Rsa1.0_01920.1_g00011.1, Rsa1.0_03448.1_g00006.1, Rsa1.0_02365.1_g00004.1, Rsa1.0_04991.1_g00001.1, Rsa1.0_01330.1_g00009.1, Rsa1.0_01512.1_g00007.1, Rsa1.0_05106.1_g00001.1, Rsa1.0_00423.1_g00005.1, Rsa1.0_00660.1_g00010.1,
Rsa1.0_00016.1_g00056.1, Rsa1.0_02400.1_g00005.1, Rsa1.0_00018.1_g00034.1, Rsa1.0_00020.1_g00012.1, Rsa1.0_00254.1_g00003.1, Rsa1.0_00946.1_g00009.1, Rsa1.0_06924.1_g00002.1, Rsa1.0_01313.1_g00002.1, Rsa1.0_04288.1_g00005.1, Rsa1.0_00178.1_g00007.1, Rsa1.0_01434.1_g00012.1, Rsa1.0_00031.1_g00022.1, Rsa1.0_02008.1_g00007.1, Rsa1.0_03177.1_g00005.1, Rsa1.0_01979.1_g00008.1, Rsa1.0_00907.1_g00009.1, Rsa1.0_04203.1_g00006.1, Rsa1.0_00379.1_g00001.1, Rsa1.0_00100.1_g00034.1, Rsa1.0_01662.1_g00009.1, Rsa1.0_00688.1_g00005.1, Rsa1.0_00115.1_g00010.1, Rsa1.0_02388.1_g00005.1, Rsa1.0_00181.1_g00008.1, Rsa1.0_03862.1_g00001.1,
Rsa1.0_02278.1_g00001.1, Rsa1.0_00127.1_g00016.1, Rsa1.0_00195.1_g00034.1, Rsa1.0_00977.1_g00010.1, Rsa1.0_01077.1_g00010.1, Rsa1.0_01993.1_g00002.1, Rsa1.0_00154.1_g00009.1, Rsa1.0_06940.1_g00002.1, Rsa1.0_06887.1_g00001.1, Rsa1.0_06390.1_g00002.1, Rsa1.0_02295.1_g00009.1, Rsa1.0_06522.1_g00002.1, Rsa1.0_00356.1_g00008.1, Rsa1.0_01923.1_g00001.1, Rsa1.0_00685.1_g00004.1, Rsa1.0_00062.1_g00034.1, Rsa1.0_00243.1_g00007.1, Rsa1.0_02884.1_g00005.1, Rsa1.0_00596.1_g00007.1, Rsa1.0_00525.1_g00017.1, Rsa1.0_00383.1_g00005.1, Rsa1.0_01907.1_g00004.1, Rsa1.0_02144.1_g00001.1, Rsa1.0_03569.1_g00002.1, Rsa1.0_00112.1_g00032.1,
Rsa1.0_00067.1_g00069.1, Rsa1.0_00518.1_g00014.1, Rsa1.0_03057.1_g00003.1, Rsa1.0_00265.1_g00024.1, Rsa1.0_00307.1_g00012.1, Rsa1.0_00401.1_g00011.1, Rsa1.0_00448.1_g00007.1, Rsa1.0_00712.1_g00006.1, Rsa1.0_00179.1_g00062.1, Rsa1.0_03280.1_g00007.1, Rsa1.0_02730.1_g00001.1, Rsa1.0_01895.1_g00007.1, Rsa1.0_01405.1_g00013.1, Rsa1.0_02120.1_g00004.1, Rsa1.0_03984.1_g00002.1, Rsa1.0_00037.1_g00015.1, Rsa1.0_06609.1_g00001.1, Rsa1.0_00546.1_g00022.1, Rsa1.0_06549.1_g00001.1, Rsa1.0_00926.1_g00025.1, Rsa1.0_00335.1_g00023.1, Rsa1.0_00108.1_g00057.1, Rsa1.0_00273.1_g00048.1, Rsa1.0_00222.1_g00025.1, Rsa1.0_00427.1_g00004.1,
Rsa1.0_00526.1_g00015.1, Rsa1.0_01466.1_g00010.1, Rsa1.0_00269.1_g00015.1, Rsa1.0_00762.1_g00008.1, Rsa1.0_00545.1_g00010.1, Rsa1.0_00457.1_g00038.1, Rsa1.0_00075.1_g00023.1, Rsa1.0_00166.1_g00008.1, Rsa1.0_00116.1_g00037.1, Rsa1.0_00025.1_g00004.1, Rsa1.0_00997.1_g00006.1, Rsa1.0_06701.1_g00001.1, Rsa1.0_00056.1_g00022.1, Rsa1.0_00860.1_g00005.1, Rsa1.0_00152.1_g00047.1, Rsa1.0_00034.1_g00011.1, Rsa1.0_00401.1_g00003.1, Rsa1.0_01338.1_g00004.1, Rsa1.0_01018.1_g00008.1, Rsa1.0_01142.1_g00008.1, Rsa1.0_04369.1_g00004.1, Rsa1.0_05282.1_g00002.1, Rsa1.0_00046.1_g00006.1, Rsa1.0_00979.1_g00005.1, Rsa1.0_00058.1_g00028.1,
Rsa1.0_00010.1_g00004.1, Rsa1.0_00881.1_g00008.1, Rsa1.0_00098.1_g00001.1, Rsa1.0_00157.1_g00010.1, Rsa1.0_02220.1_g00008.1, Rsa1.0_00545.1_g00009.1, Rsa1.0_00009.1_g00020.1, Rsa1.0_03019.1_g00003.1, Rsa1.0_01574.1_g00001.1, Rsa1.0_00175.1_g00026.1, Rsa1.0_00459.1_g00010.1, Rsa1.0_00441.1_g00004.1, Rsa1.0_04218.1_g00008.1, Rsa1.0_01146.1_g00001.1, Rsa1.0_00069.1_g00041.1, Rsa1.0_00935.1_g00005.1, Rsa1.0_04556.1_g00004.1, Rsa1.0_06549.1_g00002.1, Rsa1.0_00253.1_g00021.1, Rsa1.0_01220.1_g00017.1, Rsa1.0_01173.1_g00007.1, Rsa1.0_00247.1_g00013.1, Rsa1.0_00556.1_g00026.1, Rsa1.0_00673.1_g00012.1, Rsa1.0_00128.1_g00029.1,
Rsa1.0_02930.1_g00007.1, Rsa1.0_00663.1_g00010.1, Rsa1.0_02085.1_g00005.1, Rsa1.0_03602.1_g00001.1, Rsa1.0_00553.1_g00019.1, Rsa1.0_00740.1_g00010.1, Rsa1.0_00526.1_g00016.1, Rsa1.0_00044.1_g00051.1, Rsa1.0_04580.1_g00001.1, Rsa1.0_01585.1_g00002.1, Rsa1.0_01495.1_g00008.1, Rsa1.0_00224.1_g00029.1, Rsa1.0_04852.1_g00005.1, Rsa1.0_00010.1_g00008.1, Rsa1.0_04296.1_g00005.1, Rsa1.0_04852.1_g00006.1, Rsa1.0_00029.1_g00011.1, Rsa1.0_00247.1_g00017.1, Rsa1.0_03311.1_g00001.1, Rsa1.0_02157.1_g00012.1, Rsa1.0_00347.1_g00003.1, Rsa1.0_00226.1_g00009.1, Rsa1.0_00285.1_g00001.1, Rsa1.0_01656.1_g00003.1, Rsa1.0_01639.1_g00007.1,
Rsa1.0_00065.1_g00057.1, Rsa1.0_00018.1_g00030.1, Rsa1.0_02911.1_g00007.1, Rsa1.0_00020.1_g00048.1, Rsa1.0_00826.1_g00014.1, Rsa1.0_00653.1_g00008.1, Rsa1.0_01001.1_g00004.1, Rsa1.0_01626.1_g00005.1, Rsa1.0_01740.1_g00007.1, Rsa1.0_01651.1_g00005.1, Rsa1.0_00868.1_g00008.1, Rsa1.0_03413.1_g00002.1, Rsa1.0_06604.1_g00003.1, Rsa1.0_00104.1_g00044.1, Rsa1.0_01361.1_g00004.1, Rsa1.0_01116.1_g00006.1, Rsa1.0_00457.1_g00037.1, Rsa1.0_00077.1_g00014.1, Rsa1.0_00221.1_g00009.1, Rsa1.0_03862.1_g00006.1, Rsa1.0_00880.1_g00012.1, Rsa1.0_04116.1_g00001.1, Rsa1.0_00099.1_g00005.1, Rsa1.0_00194.1_g00003.1, Rsa1.0_02672.1_g00003.1,
Rsa1.0_00929.1_g00009.1, Rsa1.0_00016.1_g00089.1, Rsa1.0_03521.1_g00003.1, Rsa1.0_01351.1_g00003.1, Rsa1.0_00342.1_g00019.1, Rsa1.0_05422.1_g00001.1, Rsa1.0_00333.1_g00018.1, Rsa1.0_01749.1_g00006.1, Rsa1.0_01709.1_g00005.1, Rsa1.0_00159.1_g00016.1, Rsa1.0_00154.1_g00017.1, Rsa1.0_02027.1_g00003.1, Rsa1.0_00955.1_g00006.1, Rsa1.0_01300.1_g00002.1, Rsa1.0_01527.1_g00003.1, Rsa1.0_00635.1_g00003.1, Rsa1.0_00087.1_g00004.1, Rsa1.0_02328.1_g00004.1, Rsa1.0_00384.1_g00009.1, Rsa1.0_00884.1_g00004.1, Rsa1.0_00111.1_g00067.1, Rsa1.0_00069.1_g00038.1, Rsa1.0_00098.1_g00021.1, Rsa1.0_00058.1_g00007.1, Rsa1.0_00100.1_g00036.1,
Rsa1.0_05230.1_g00003.1, Rsa1.0_02529.1_g00005.1, Rsa1.0_02149.1_g00005.1, Rsa1.0_00631.1_g00008.1, Rsa1.0_00351.1_g00011.1, Rsa1.0_05804.1_g00003.1, Rsa1.0_01565.1_g00001.1, Rsa1.0_03134.1_g00006.1, Rsa1.0_03786.1_g00004.1, Rsa1.0_01071.1_g00005.1, Rsa1.0_01647.1_g00007.1, Rsa1.0_02289.1_g00004.1, Rsa1.0_01998.1_g00004.1, Rsa1.0_03304.1_g00004.1, Rsa1.0_00073.1_g00014.1, Rsa1.0_00386.1_g00001.1, Rsa1.0_05726.1_g00002.1, Rsa1.0_01895.1_g00005.1, Rsa1.0_00451.1_g00031.1, Rsa1.0_01656.1_g00005.1, Rsa1.0_03499.1_g00001.1, Rsa1.0_00697.1_g00006.1, Rsa1.0_04297.1_g00002.1, Rsa1.0_01182.1_g00002.1, Rsa1.0_00149.1_g00004.1,
Rsa1.0_00387.1_g00004.1, Rsa1.0_04776.1_g00003.1, Rsa1.0_02099.1_g00004.1, Rsa1.0_05739.1_g00001.1, Rsa1.0_00069.1_g00037.1, Rsa1.0_00117.1_g00013.1, Rsa1.0_00020.1_g00047.1, Rsa1.0_00116.1_g00026.1, Rsa1.0_00015.1_g00021.1, Rsa1.0_03618.1_g00004.1, Rsa1.0_00476.1_g00035.1, Rsa1.0_03015.1_g00002.1, Rsa1.0_04097.1_g00002.1, Rsa1.0_00171.1_g00010.1, Rsa1.0_01377.1_g00005.1, Rsa1.0_00342.1_g00002.1, Rsa1.0_01156.1_g00001.1, Rsa1.0_00259.1_g00015.1, Rsa1.0_06021.1_g00001.1, Rsa1.0_00951.1_g00017.1, Rsa1.0_04266.1_g00002.1, Rsa1.0_01147.1_g00001.1, Rsa1.0_00165.1_g00007.1, Rsa1.0_01513.1_g00003.1, Rsa1.0_03948.1_g00001.1,
Rsa1.0_05979.1_g00002.1, Rsa1.0_01988.1_g00001.1, Rsa1.0_00694.1_g00013.1, Rsa1.0_01992.1_g00004.1, Rsa1.0_02043.1_g00009.1, Rsa1.0_03057.1_g00004.1, Rsa1.0_02707.1_g00005.1, Rsa1.0_00284.1_g00027.1, Rsa1.0_00482.1_g00003.1, Rsa1.0_00223.1_g00014.1, Rsa1.0_00829.1_g00011.1, Rsa1.0_01976.1_g00008.1, Rsa1.0_02107.1_g00008.1, Rsa1.0_01517.1_g00003.1, Rsa1.0_00052.1_g00017.1, Rsa1.0_00898.1_g00003.1, Rsa1.0_01061.1_g00009.1, Rsa1.0_00218.1_g00033.1, Rsa1.0_05864.1_g00003.1, Rsa1.0_01789.1_g00003.1, Rsa1.0_00464.1_g00016.1, Rsa1.0_01357.1_g00010.1, Rsa1.0_00194.1_g00008.1, Rsa1.0_00618.1_g00008.1, Rsa1.0_02937.1_g00003.1,
Rsa1.0_00383.1_g00036.1, Rsa1.0_00116.1_g00036.1, Rsa1.0_00866.1_g00002.1, Rsa1.0_00363.1_g00007.1, Rsa1.0_00916.1_g00006.1, Rsa1.0_00876.1_g00007.1, Rsa1.0_04855.1_g00003.1, Rsa1.0_00816.1_g00037.1, Rsa1.0_01438.1_g00001.1, Rsa1.0_02673.1_g00007.1, Rsa1.0_00677.1_g00005.1, Rsa1.0_00198.1_g00001.1, Rsa1.0_04066.1_g00006.1, Rsa1.0_00383.1_g00020.1, Rsa1.0_04973.1_g00003.1, Rsa1.0_01241.1_g00004.1, Rsa1.0_02803.1_g00009.1, Rsa1.0_00689.1_g00003.1, Rsa1.0_00753.1_g00006.1, Rsa1.0_00107.1_g00060.1, Rsa1.0_00056.1_g00068.1, Rsa1.0_00115.1_g00022.1, Rsa1.0_06031.1_g00001.1, Rsa1.0_01440.1_g00009.1, Rsa1.0_00993.1_g00006.1,
Rsa1.0_00890.1_g00018.1, Rsa1.0_00305.1_g00005.1, Rsa1.0_00237.1_g00043.1, Rsa1.0_01295.1_g00010.1, Rsa1.0_00030.1_g00031.1, Rsa1.0_04249.1_g00003.1, Rsa1.0_01719.1_g00001.1, Rsa1.0_04017.1_g00002.1, Rsa1.0_00043.1_g00034.1, Rsa1.0_05043.1_g00002.1, Rsa1.0_03771.1_g00002.1, Rsa1.0_00079.1_g00018.1, Rsa1.0_02588.1_g00009.1, Rsa1.0_02910.1_g00005.1, Rsa1.0_00466.1_g00006.1, Rsa1.0_00044.1_g00018.1, Rsa1.0_02922.1_g00001.1, Rsa1.0_06044.1_g00002.1, Rsa1.0_04394.1_g00004.1, Rsa1.0_00611.1_g00011.1, Rsa1.0_01452.1_g00007.1, Rsa1.0_00464.1_g00017.1, Rsa1.0_00108.1_g00052.1, Rsa1.0_00218.1_g00025.1, Rsa1.0_02303.1_g00005.1,
Rsa1.0_00116.1_g00003.1, Rsa1.0_01521.1_g00015.1, Rsa1.0_00339.1_g00010.1, Rsa1.0_06113.1_g00002.1, Rsa1.0_03191.1_g00007.1, Rsa1.0_00017.1_g00025.1, Rsa1.0_01936.1_g00007.1, Rsa1.0_00198.1_g00007.1, Rsa1.0_01602.1_g00006.1, Rsa1.0_00826.1_g00015.1, Rsa1.0_00201.1_g00036.1, Rsa1.0_00419.1_g00012.1, Rsa1.0_06537.1_g00001.1, Rsa1.0_00868.1_g00009.1, Rsa1.0_00354.1_g00027.1, Rsa1.0_00280.1_g00027.1, Rsa1.0_01377.1_g00002.1, Rsa1.0_01026.1_g00009.1, Rsa1.0_03561.1_g00002.1, Rsa1.0_00020.1_g00032.1, Rsa1.0_06019.1_g00001.1, Rsa1.0_00401.1_g00014.1, Rsa1.0_00093.1_g00024.1, Rsa1.0_00458.1_g00012.1, Rsa1.0_00911.1_g00004.1,
Rsa1.0_02414.1_g00001.1, Rsa1.0_00522.1_g00019.1, Rsa1.0_02416.1_g00005.1, Rsa1.0_00898.1_g00015.1, Rsa1.0_00359.1_g00007.1, Rsa1.0_06803.1_g00002.1, Rsa1.0_02923.1_g00005.1, Rsa1.0_00237.1_g00012.1, Rsa1.0_00161.1_g00036.1, Rsa1.0_00055.1_g00023.1, Rsa1.0_01157.1_g00008.1, Rsa1.0_00040.1_g00059.1, Rsa1.0_00033.1_g00056.1, Rsa1.0_00913.1_g00001.1, Rsa1.0_00576.1_g00015.1, Rsa1.0_05692.1_g00004.1, Rsa1.0_01155.1_g00006.1, Rsa1.0_04375.1_g00003.1, Rsa1.0_00054.1_g00018.1, Rsa1.0_00062.1_g00041.1, Rsa1.0_00134.1_g00019.1, Rsa1.0_03290.1_g00003.1, Rsa1.0_00178.1_g00008.1, Rsa1.0_03282.1_g00001.1, Rsa1.0_02020.1_g00013.1,
Rsa1.0_00233.1_g00002.1, Rsa1.0_01126.1_g00010.1, Rsa1.0_04894.1_g00003.1, Rsa1.0_00093.1_g00041.1, Rsa1.0_00043.1_g00005.1, Rsa1.0_03714.1_g00004.1, Rsa1.0_00282.1_g00019.1, Rsa1.0_00165.1_g00003.1, Rsa1.0_00037.1_g00002.1, Rsa1.0_02120.1_g00003.1, Rsa1.0_00169.1_g00020.1, Rsa1.0_00727.1_g00003.1, Rsa1.0_06044.1_g00001.1, Rsa1.0_02711.1_g00004.1, Rsa1.0_00577.1_g00021.1, Rsa1.0_02783.1_g00002.1, Rsa1.0_02053.1_g00007.1, Rsa1.0_00067.1_g00052.1, Rsa1.0_00001.1_g00069.1, Rsa1.0_00745.1_g00006.1, Rsa1.0_03125.1_g00007.1, Rsa1.0_00067.1_g00026.1, Rsa1.0_01478.1_g00001.1, Rsa1.0_01220.1_g00016.1, Rsa1.0_02966.1_g00006.1

Regulon: Rsa1.0_00990.1_g00011.1 targets
